A KEGG organism pathway
Organism: Candidatus Ruthia endofausta (Prokaryotes > Bacteria > other Gammaproteobacteria > Ruthturnera)
Derived from the reference map by orthology, which does not show that the pathway is active here.

Reaction sequence 1
Step 1: L-Glutamate => N-Acetyl-L-glutamate. Acetyl-CoA + L-Glutamate <=> CoA + N-Acetyl-L-glutamate (R00259, EC 2.3.1.1). Catalysed by amino-acid N-acetyltransferase: HUE58_02405; glutamate N-acetyltransferase / amino-acid N-acetyltransferase: argJ (HUE58_03490).
Step 2: N-Acetyl-L-glutamate => N-Acetyl-L-glutamate 5-phosphate. ATP + N-Acetyl-L-glutamate <=> ADP + N-Acetyl-L-glutamate 5-phosphate (R02649, EC 2.7.2.8). Catalysed by acetylglutamate kinase: argB (HUE58_00530).
Step 3: N-Acetyl-L-glutamate 5-phosphate => N-Acetyl-L-glutamate 5-semialdehyde. N-Acetyl-L-glutamate 5-semialdehyde + Orthophosphate + NADP+ <=> N-Acetyl-L-glutamate 5-phosphate + NADPH + H+ (R03443, EC 1.2.1.38). Catalysed by N-acetyl-gamma-glutamyl-phosphate reductase: HUE58_05515.
Step 4: N-Acetyl-L-glutamate 5-semialdehyde => N-Acetylornithine. N-Acetylornithine + 2-Oxoglutarate <=> N-Acetyl-L-glutamate 5-semialdehyde + L-Glutamate (R02283, EC 2.6.1.11). Catalysed by acetylornithine/N-succinyldiaminopimelate aminotransferase: HUE58_01845.
Step 5: N-Acetylornithine <=> L-Ornithine. N-Acetylornithine + L-Glutamate <=> L-Ornithine + N-Acetyl-L-glutamate (R02282, EC 2.3.1.35). Catalysed by glutamate N-acetyltransferase / amino-acid N-acetyltransferase: argJ.

Reaction sequence 2
Step 1: Carbamoyl phosphate + L-Ornithine => L-Citrulline. Carbamoyl phosphate + L-Ornithine <=> Orthophosphate + L-Citrulline (R01398, EC 2.1.3.3). Catalysed by ornithine carbamoyltransferase: argF (HUE58_01840).
Step 2: L-Citrulline + L-Aspartate => N-(L-Arginino)succinate. ATP + L-Citrulline + L-Aspartate <=> AMP + Diphosphate + N-(L-Arginino)succinate (R01954, EC 6.3.4.5). Catalysed by argininosuccinate synthase: HUE58_06640.
Step 3: N-(L-Arginino)succinate => L-Arginine + Fumarate. N-(L-Arginino)succinate <=> Fumarate + L-Arginine (R01086, EC 4.3.2.1). Catalysed by argininosuccinate lyase: argH (HUE58_00205).

Reaction sequence 3 (genes listed for only part of it)
Step 1: Ammonia => L-Glutamine. ATP + L-Glutamate + Ammonia <=> ADP + Orthophosphate + L-Glutamine (R00253, EC 6.3.1.2). Catalysed by glutamine synthetase: glnA (HUE58_02185).
Step 2: L-Glutamine => Carbamoyl phosphate. 2 ATP + L-Glutamine + HCO3- + H2O <=> 2 ADP + Orthophosphate + L-Glutamate + Carbamoyl phosphate (R00575, EC 6.3.5.5). Catalysed by carbamoyl-phosphate synthase large subunit: carB (HUE58_04405); carbamoyl-phosphate synthase small subunit: carA (HUE58_04415).
Step 3: Carbamoyl phosphate => L-Citrulline. Reaction R01398 (argF), as in step 1 of reaction sequence 2.
Step 4: L-Citrulline => N-(L-Arginino)succinate. Reaction R01954 (HUE58_06640), as in step 2 of reaction sequence 2.
Step 5: N-(L-Arginino)succinate => L-Arginine. Reaction R01086 (argH), as in step 3 of reaction sequence 2.
Step 6: L-Arginine => CO2 + Ammonia. Reaction R13308. No gene is listed for this step.

Further reactions
* L-Glutamine => Ammonia. L-Glutamine + H2O <=> L-Glutamate + Ammonia (R00256, EC 6.3.5.5). Catalysed by carbamoyl-phosphate synthase large subunit: carB; carbamoyl-phosphate synthase small subunit: carA.
* 2-Oxoglutarate => L-Glutamate. L-Aspartate + 2-Oxoglutarate <=> Oxaloacetate + L-Glutamate (R00355, EC 2.6.1.1). Catalysed by aspartate aminotransferase: HUE58_01695.

Name of this pathway: Arginine biosynthesis - Candidatus Ruthia endofausta
KEGG pathway reo00220
Class: Metabolism > Amino acid metabolism

Modules complete in this genome
* Ornithine biosynthesis, glutamate => ornithine (M00028)
* Arginine biosynthesis, ornithine => arginine (M00844)
